A KEGG organism pathway
Organism: Nitrosopumilus sp. K4 (Prokaryotes > Archaea > Nitrososphaerota > Nitrosopumilus)
Genes are placed on KEGG's reference pathway by orthology. The organism may not use every step.

## Reactions
- 1-Hydroxymethylnaphthalene => 1-Naphthaldehyde. 1-Hydroxymethylnaphthalene + NAD+ <=> 1-Naphthaldehyde + NADH + H+ (R06917, EC 1.1.1.1). Catalysed by alcohol dehydrogenase, propanol-preferring: NsoK4_01955, NsoK4_05760.
- (2-Naphthyl)methanol => 2-Naphthaldehyde. (2-Naphthyl)methanol + NAD+ <=> 2-Naphthaldehyde + NADH + H+ (R06927, EC 1.1.1.1). Catalysed by alcohol dehydrogenase, propanol-preferring: NsoK4_01955, NsoK4_05760.

The pathway described above: Naphthalene degradation - Nitrosopumilus sp. K4
KEGG pathway nip00626
Class: Metabolism > Xenobiotics biodegradation and metabolism
